A KEGG organism pathway
Organism: Xylanimonas protaetiae (Prokaryotes > Bacteria > Actinomycetota > Xylanimonas)
Projected from a reference pathway through KEGG orthologs, so not all of it need apply to this organism.

## Reactions
* L-Tyrosine => L-Tyrosyl-tRNA(Tyr). ATP + L-Tyrosine + tRNA(Tyr) <=> AMP + Diphosphate + L-Tyrosyl-tRNA(Tyr) (R02918, EC 6.1.1.1). Catalysed by tyrosyl-tRNA synthetase: ET471_12165.
* L-Alanine => L-Alanyl-tRNA. ATP + L-Alanine + tRNA(Ala) <=> AMP + Diphosphate + L-Alanyl-tRNA (R03038, EC 6.1.1.7). Catalysed by alanyl-tRNA synthetase: alaS (ET471_14565).
* L-Arginine => L-Arginyl-tRNA(Arg). ATP + L-Arginine + tRNA(Arg) <=> AMP + Diphosphate + L-Arginyl-tRNA(Arg) (R03646, EC 6.1.1.19). Catalysed by arginyl-tRNA synthetase: ET471_01170.
* L-Asparaginyl-tRNA(Asn) => L-Aspartyl-tRNA(Asn). L-Asparaginyl-tRNA(Asn) + L-Glutamate + Orthophosphate + ADP <=> L-Aspartyl-tRNA(Asn) + L-Glutamine + ATP + H2O (R04212, EC 6.3.5.6). Catalysed by aspartyl-tRNA(Asn)/glutamyl-tRNA(Gln) amidotransferase subunit A: gatA (ET471_00430); aspartyl-tRNA(Asn)/glutamyl-tRNA(Gln) amidotransferase subunit B: gatB (ET471_00425); aspartyl-tRNA(Asn)/glutamyl-tRNA(Gln) amidotransferase subunit C: gatC (ET471_00435).
* L-Cysteine => L-Cysteinyl-tRNA(Cys). ATP + L-Cysteine + tRNA(Cys) <=> AMP + Diphosphate + L-Cysteinyl-tRNA(Cys) (R03650, EC 6.1.1.16). Catalysed by cysteinyl-tRNA synthetase: ET471_03195.
* Glutaminyl-tRNA => L-Glutamyl-tRNA(Gln). Glutaminyl-tRNA + L-Glutamate + Orthophosphate + ADP <=> L-Glutamyl-tRNA(Gln) + L-Glutamine + ATP + H2O (R03905, EC 6.3.5.7). Catalysed by aspartyl-tRNA(Asn)/glutamyl-tRNA(Gln) amidotransferase subunit A: gatA; aspartyl-tRNA(Asn)/glutamyl-tRNA(Gln) amidotransferase subunit B: gatB; aspartyl-tRNA(Asn)/glutamyl-tRNA(Gln) amidotransferase subunit C: gatC.
* Glycine => Glycyl-tRNA(Gly). ATP + Glycine + tRNA(Gly) <=> AMP + Diphosphate + Glycyl-tRNA(Gly) (R03654, EC 6.1.1.14). Catalysed by glycyl-tRNA synthetase: ET471_16695.
* L-Histidine => L-Histidyl-tRNA(His). ATP + L-Histidine + tRNA(His) <=> AMP + Diphosphate + L-Histidyl-tRNA(His) (R03655, EC 6.1.1.21). Catalysed by histidyl-tRNA synthetase: ET471_14625.
* L-Isoleucine => L-Isoleucyl-tRNA(Ile). ATP + L-Isoleucine + tRNA(Ile) <=> AMP + Diphosphate + L-Isoleucyl-tRNA(Ile) (R03656, EC 6.1.1.5). Catalysed by isoleucyl-tRNA synthetase: ET471_11195.
* L-Lysine => L-Lysyl-tRNA. ATP + L-Lysine + tRNA(Lys) <=> AMP + Diphosphate + L-Lysyl-tRNA (R03658, EC 6.1.1.6). Catalysed by lysyl-tRNA synthetase, class II: lysS (ET471_03310).
* L-Methionine => L-Methionyl-tRNA. ATP + L-Methionine + tRNA(Met) <=> AMP + Diphosphate + L-Methionyl-tRNA (R03659, EC 6.1.1.10). Catalysed by methionyl-tRNA synthetase: ET471_14255.
* L-Methionyl-tRNA + 10-Formyltetrahydrofolate <=> Tetrahydrofolate + N-Formylmethionyl-tRNA (R03940, EC 2.1.2.9). Catalysed by methionyl-tRNA formyltransferase: ET471_14385.
* L-Phenylalanine => L-Phenylalanyl-tRNA(Phe). ATP + L-Phenylalanine + tRNA(Phe) <=> AMP + Diphosphate + L-Phenylalanyl-tRNA(Phe) (R03660, EC 6.1.1.20). Catalysed by phenylalanyl-tRNA synthetase alpha chain: ET471_12085; phenylalanyl-tRNA synthetase beta chain: ET471_12090.
* L-Serine => L-Seryl-tRNA(Ser). ATP + L-Serine + tRNA(Ser) <=> AMP + Diphosphate + L-Seryl-tRNA(Ser) (R03662, EC 6.1.1.11). Catalysed by seryl-tRNA synthetase: ET471_04525.
* L-Threonine => L-Threonyl-tRNA(Thr). ATP + L-Threonine + tRNA(Thr) <=> AMP + Diphosphate + L-Threonyl-tRNA(Thr) (R03663, EC 6.1.1.3). Catalysed by threonyl-tRNA synthetase: ET471_14745.
* L-Tryptophan => L-Tryptophanyl-tRNA(Trp). ATP + L-Tryptophan + tRNA(Trp) <=> AMP + Diphosphate + L-Tryptophanyl-tRNA(Trp) (R03664, EC 6.1.1.2). Catalysed by tryptophanyl-tRNA synthetase: trpS (ET471_10080).
* L-Aspartate => L-Aspartyl-tRNA(Asp). tRNA(Asp) + L-Aspartate + ATP <=> L-Aspartyl-tRNA(Asp) + Diphosphate + AMP (R05577, EC 6.1.1.12). Catalysed by aspartyl-tRNA synthetase: aspS (ET471_14605).
* L-Glutamate => L-Glutamyl-tRNA(Glu). tRNA(Glu) + L-Glutamate + ATP <=> L-Glutamyl-tRNA(Glu) + Diphosphate + AMP (R05578, EC 6.1.1.17). Catalysed by glutamyl-tRNA synthetase: ET471_00265.
* L-Serine => L-Seryl-tRNA(Sec). ATP + L-Serine + tRNA(Sec) <=> AMP + Diphosphate + L-Seryl-tRNA(Sec) (R08218, EC 6.1.1.11). Catalysed by seryl-tRNA synthetase: ET471_04525.

## Other genes on the map
* ET471_02785: tRNA-Ala [K14218]
* ET471_05350: tRNA-Ala [K14218]
* ET471_17115: tRNA-Ala [K14218]
* ET471_17120: tRNA-Ala [K14218]
* ET471_01175: tRNA-Arg [K14219]
* ET471_02890: tRNA-Arg [K14219]
* ET471_04465: tRNA-Arg [K14219]
* ET471_10770: tRNA-Arg [K14219]
* ET471_16510: tRNA-Asn [K14220]
* ET471_03755: tRNA-Asp [K14221]
* ET471_15175: tRNA-Cys [K14222]
* ET471_00220: tRNA-Gln [K14223]
* ET471_02415: tRNA-Gln [K14223]
* ET471_08095: tRNA-Gln [K14223]
* ET471_00210: tRNA-Glu [K14224]
* ET471_00215: tRNA-Glu [K14224]
* ET471_03750: tRNA-Glu [K14224]
* ET471_04255: tRNA-Gly [K14225]
* ET471_10985: tRNA-Gly [K14225]
* ET471_15170: tRNA-Gly [K14225]
* ET471_15190: tRNA-Gly [K14225]
* ET471_10755: tRNA-His [K14226]
* ET471_05345: tRNA-Ile [K14227]
* ET471_02165: tRNA-Leu [K14228]
* ET471_05450: tRNA-Leu [K14228]
* ET471_10650: tRNA-Leu [K14228]
* ET471_13115: tRNA-Leu [K14228]
* ET471_13300: tRNA-Leu [K14228]
* ET471_03705: tRNA-Lys [K14229]
* ET471_10670: tRNA-Lys [K14229]
* ET471_10705: tRNA-Lys [K14229]
* ET471_08415: tRNA-Met [K14230]
* ET471_09390: tRNA-Met [K14230]
* ET471_16495: tRNA-Met [K14230]
* ET471_03760: tRNA-Phe [K14231]
* ET471_03595: tRNA-Pro [K14232]
* ET471_10990: tRNA-Pro [K14232]
* ET471_13560: tRNA-Pro [K14232]
* ET471_04470: tRNA-Ser [K14233]
* ET471_06245: tRNA-Ser [K14233]
* ET471_06490: tRNA-Ser [K14233]
* ET471_06775: tRNA-Ser [K14233]
* ET471_03160: tRNA-Thr [K14234]
* ET471_07230: tRNA-Thr [K14234]
* ET471_08410: tRNA-Thr [K14234]
* ET471_08480: tRNA-Trp [K14235]
* ET471_07925: tRNA-Tyr [K14236]
* ET471_15150: tRNA-Val [K14237]
* ET471_15180: tRNA-Val [K14237]
* ET471_15195: tRNA-Val [K14237]
* ET471_16435: tRNA-Val [K14237]

This pathway is Aminoacyl-tRNA biosynthesis - Xylanimonas protaetiae.
KEGG pathway xya00970
Class: Genetic Information Processing > Translation
